Protein modification > phosphorylation > protein aspartate phosphatase superfamily > FCP phosphatase families
Daucus carota, MapMan bin assignment (PLAZA 5.0)

Identifier: 18.4.26.1
Parent bin: Protein modification > phosphorylation > protein aspartate phosphatase superfamily
Child terms with annotated genes: Protein modification > phosphorylation > protein aspartate phosphatase superfamily > FCP phosphatase families > subcluster B phosphatase (1); Protein modification > phosphorylation > protein aspartate phosphatase superfamily > FCP phosphatase families > subcluster D phosphatase (1); Protein modification > phosphorylation > protein aspartate phosphatase superfamily > FCP phosphatase families > subcluster E phosphatase (1); Protein modification > phosphorylation > protein aspartate phosphatase superfamily > FCP phosphatase families > subcluster G phosphatase (2); Protein modification > phosphorylation > protein aspartate phosphatase superfamily > FCP phosphatase families > subcluster H/CPL1-2 phosphatase (3); Protein modification > phosphorylation > protein aspartate phosphatase superfamily > FCP phosphatase families > subcluster H/CPL3-4 phosphatase (3); Protein modification > phosphorylation > protein aspartate phosphatase superfamily > FCP phosphatase families > subcluster I phosphatase (7); Protein modification > phosphorylation > protein aspartate phosphatase superfamily > FCP phosphatase families > subcluster J phosphatase (1)

Protein modification > phosphorylation > protein aspartate phosphatase superfamily > FCP phosphatase families > subcluster B phosphatase (1):
- DCAR_007910

Protein modification > phosphorylation > protein aspartate phosphatase superfamily > FCP phosphatase families > subcluster D phosphatase (1):
DCAR_027968

Protein modification > phosphorylation > protein aspartate phosphatase superfamily > FCP phosphatase families > subcluster E phosphatase (1):
DCAR_011813

Protein modification > phosphorylation > protein aspartate phosphatase superfamily > FCP phosphatase families > subcluster G phosphatase (2):
- DCAR_002611
- DCAR_030352

Protein modification > phosphorylation > protein aspartate phosphatase superfamily > FCP phosphatase families > subcluster H/CPL1-2 phosphatase (3):
DCAR_028839, DCAR_015430, DCAR_028109

Protein modification > phosphorylation > protein aspartate phosphatase superfamily > FCP phosphatase families > subcluster H/CPL3-4 phosphatase (3):
- DCAR_002268
- DCAR_002267
- DCAR_024627

Protein modification > phosphorylation > protein aspartate phosphatase superfamily > FCP phosphatase families > subcluster I phosphatase (7):
DCAR_010160, DCAR_011105, DCAR_011110, DCAR_013957, DCAR_023164, DCAR_023166, DCAR_025440

Protein modification > phosphorylation > protein aspartate phosphatase superfamily > FCP phosphatase families > subcluster J phosphatase (1):
DCAR_006685
